Organism: Manihot esculenta

Inferred computationally, by protein orthology, from the curated rice pathway; names of forms and residue numbers follow that pathway's proteins.

Steps in order:

Step 1. Formation of GABA
Reaction: L-Glu -> CO2 + GABA
Compartment: cytosol
Catalyst: GAD, glutamate decarboxylase activity (EC 4.1.1.15)
Where:
  L-Glu = L-glutamate(1-)
  GABA = gamma-aminobutyric acid zwitterion
  GAD = any of LOC110617772, LOC110604540
Followed by: step 2

Step 2. Formation of succinic semialdehyde
Reaction: GABA + PYR -> L-Ala + SUCCSA
Compartment: mitochondrial matrix
Catalyst: LOC110621232 [mitochondrion], 4-aminobutyrate:pyruvate transaminase activity (EC 2.6.1.96)
Where:
  PYR = pyruvate
  L-Ala = L-alanine zwitterion
  SUCCSA = 4-oxobutanoate
Followed by: step 3

Step 3. Formation of succinate
Reaction: H2O + NAD+ [mitochondrial matrix] + SUCCSA [mitochondrial matrix] -> SUCCA [mitochondrial matrix] + NADH [mitochondrial matrix]
Catalyst: LOC110603632 [mitochondrion], succinate-semialdehyde dehydrogenase (NAD+) activity (EC 1.2.1.24)
Where:
  SUCCA = succinate(2-)

Members (4): LOC110603632, LOC110604540, LOC110617772, LOC110621232

These steps make up the pathway: Glutamate degradation
Plant Reactome R-MES-1119458; GO: GABA shunt (GO:0006540)

Parent pathway: Amino acid catabolism